One subsystem of Gut microbiome atlas model msp_0513, a genome-scale metabolic model of unclassified Clostridiales 5 (metagenomic species pangenome msp_0513): 4 reactions.
The model file names no subsystems; reactions are grouped by the subsystem or pathway that their identifiers have in BiGG, VMH, KEGG or MetaCyc, so a group may be only a fragment of its pathway.

1. 4-Methylbenzyl alcohol:NAD+ oxidoreductase, EC 1.1.1.90
   NAD + 4-Tolylcarbinol ⇌ NADH + H+ + p-Tolualdehyde  (cytosol)

2. Benzyl alcohol dehydrogenase, EC 1.1.1.90
   NAD + 3-methylbenzylalcohol ⇌ NADH + H+ + m-Tolualdehyde  (cytosol)

3. rxn03650, EC 1.1.1.90
   NAD + 2-Methylbenzyl alcohol ⇌ NADH + H+ + o-Tolualdehyde  (cytosol)

4. 2-Hydroxy-5-methyl-cis,cis-muconic-semialdehyde formylhydrolase, EC 3.7.1.9
   H2O + 2-Hydroxy-5-methyl-cis,cis-muconic semialdehyde → Formate + H+ + 2-Hydroxy-cis-hex-2,4-dienoate  (cytosol)

Subsystem: Xylene degradation